Protein translocation > mitochondrion > inner mitochondrion membrane TIM translocation system > component Tim23
Physcomitrium patens, MapMan bin assignment (PLAZA 5.0)

Identifier: 23.2.3.5
Parent bin: Protein translocation > mitochondrion > inner mitochondrion membrane TIM translocation system

Genes assigned to this bin (2):
- Pp3c11_5340
- Pp3c11_5350
